# alpha-Linolenic acid metabolism - Micromonospora sagamiensis
KEGG pathway msag00592
Organism: Micromonospora sagamiensis (Prokaryotes > Bacteria > Actinomycetota > Micromonospora)
The steps and any description are KEGG's general ones. This genome's genes are matched to them by orthology.
Class: Metabolism > Lipid metabolism

## Reactions
- 3-Oxo-OPC8-CoA => OPC6-CoA. OPC6-CoA + Acetyl-CoA <=> CoA + 3-Oxo-OPC8-CoA (R07891, EC 2.3.1.16). Catalysed by acetyl-CoA acyltransferase: fadA (GCM10017556_24840), fadA (GCM10017556_41650).
- 3-Oxo-OPC6-CoA => OPC4-CoA. OPC4-CoA + Acetyl-CoA <=> CoA + 3-Oxo-OPC6-CoA (R07895, EC 2.3.1.16). Catalysed by acetyl-CoA acyltransferase: fadA.
- 3-Oxo-OPC4-CoA => (+)-7-Isojasmonic acid CoA. (+)-7-Isojasmonic acid CoA + Acetyl-CoA <=> CoA + 3-Oxo-OPC4-CoA (R07899, EC 2.3.1.16). Catalysed by acetyl-CoA acyltransferase: fadA.
